MapMan bin: Lipid metabolism > glycerolipid biosynthesis > phosphatidate > mitochondrial lysophosphatidate biosynthesis > glycerol-3-phosphate acyltransferase (GPAT1-3)
Species: Setaria italica
Database: MapMan bin assignment (PLAZA 5.0)
Identifier: 5.2.1.3.1
Parent bin: Lipid metabolism > glycerolipid biosynthesis > phosphatidate > mitochondrial lysophosphatidate biosynthesis

Genes assigned to this bin (7):
- Seita.3G291600
- Seita.3G334400
- Seita.5G028700
- Seita.5G060100
- Seita.5G236200
- Seita.8G234000
- Seita.9G023200
